AGORA2 Lactobacillus intestinalis ERR2221123: Peptide metabolism
Organism: Lactobacillus intestinalis ERR2221123
18 reactions and 2 genes.
Reactions are grouped by the subsystem they have in other AGORA2 strains.

reaction | equation | compartment | EC | gene rule | PMID
Hydrolysis of L-alanyl-L-aspartate | L-alanyl-L-aspartate + Water <-> L-alanine + L-aspartate | cytoplasm | 3.4.11.23 | ERR2221123.contigs.RAST.CDS.670 or ERR2221123.contigs.RAST.CDS.473 | -
Hydrolysis of L-alanyl-L-glutamine | L-alanyl-L-glutamine + Water <-> L-alanine + L-glutamine | cytoplasm | 3.4.11.23 | ERR2221123.contigs.RAST.CDS.670 or ERR2221123.contigs.RAST.CDS.473 | -
Hydrolysis of L-alanyl-L-glutamate | L-alanyl-L-glutamate + Water <-> L-alanine + L-glutamate | cytoplasm | 3.4.11.23 | ERR2221123.contigs.RAST.CDS.670 or ERR2221123.contigs.RAST.CDS.473 | -
Hydrolysis of L-alanylglycine | L-alanylglycine + Water <-> L-alanine + Glycine | cytoplasm | 3.4.11.23 | ERR2221123.contigs.RAST.CDS.670 or ERR2221123.contigs.RAST.CDS.473 | -
Hydrolysis of L-alanyl-L-histidine | L-alanyl-L-histidine + Water <-> L-alanine + L-histidine | cytoplasm | 3.4.11.23 | ERR2221123.contigs.RAST.CDS.670 or ERR2221123.contigs.RAST.CDS.473 | -
Hydrolysis of L-alanyl-L-leucine | L-alanyl-L-leucine + Water <-> L-alanine + L-leucine | cytoplasm | 3.4.11.23 | ERR2221123.contigs.RAST.CDS.670 or ERR2221123.contigs.RAST.CDS.473 | -
Hydrolysis of L-alanyl-L-threonine | L-alanyl-L-threonine + Water <-> L-alanine + L-threonine | cytoplasm | 3.4.11.23 | ERR2221123.contigs.RAST.CDS.670 or ERR2221123.contigs.RAST.CDS.473 | -
Hydrolysis of L-methionyl-L-alanine | Water + L-methionyl-L-alanine <-> L-alanine + L-methionine | cytoplasm | 3.4.11.23 | ERR2221123.contigs.RAST.CDS.670 or ERR2221123.contigs.RAST.CDS.473 | -
Hydrolysis of Glycyl-L-methionine | Glycyl-L-methionine + Water <-> Glycine + L-methionine | cytoplasm | 3.4.11.23 | ERR2221123.contigs.RAST.CDS.670 or ERR2221123.contigs.RAST.CDS.473 | -
Hydrolysis of Glycyl-L-asparagine | Glycyl-L-asparagine + Water <-> L-asparagine + Glycine | cytoplasm | 3.4.11.23 | ERR2221123.contigs.RAST.CDS.670 or ERR2221123.contigs.RAST.CDS.473 | -
Hydrolysis of Glycyl-L-aspartate | Glycyl-L-aspartate + Water <-> L-aspartate + Glycine | cytoplasm | 3.4.11.23 | ERR2221123.contigs.RAST.CDS.670 or ERR2221123.contigs.RAST.CDS.473 | -
Hydrolysis of Glycyl-L-glutamine | Glycyl-L-glutamine + Water <-> L-glutamine + Glycine | cytoplasm | 3.4.11.23 | ERR2221123.contigs.RAST.CDS.670 or ERR2221123.contigs.RAST.CDS.473 | -
Hydrolysis of Glycyl-L-glutamate | Glycyl-L-glutamate + Water <-> L-glutamate + Glycine | cytoplasm | 3.4.11.23 | ERR2221123.contigs.RAST.CDS.670 or ERR2221123.contigs.RAST.CDS.473 | -
Hydrolysis of Glycylleucine | Glycylleucine + Water <-> Glycine + L-leucine | cytoplasm | 3.4.11.2 | ERR2221123.contigs.RAST.CDS.670 or ERR2221123.contigs.RAST.CDS.473 | -
Hydrolysis of Glycylphenylalanine | Glycylphenylalanine + Water <-> Glycine + L-phenylalanine | cytoplasm | 3.4.11.2 | ERR2221123.contigs.RAST.CDS.670 or ERR2221123.contigs.RAST.CDS.473 | -
Hydrolysis of Prolylglycine | Glycylproline + Water <-> Glycine + L-proline | cytoplasm | 3.4.13.18 | ERR2221123.contigs.RAST.CDS.670 or ERR2221123.contigs.RAST.CDS.473 | -
Hydrolysis of Glycyl-L-tyrosine | Glycyl-L-tyrosine + Water <-> Glycine + L-tyrosine | cytoplasm | 3.4.11.23 | ERR2221123.contigs.RAST.CDS.670 or ERR2221123.contigs.RAST.CDS.473 | -
Gly-Cys aminopeptidase | Gly-Cys + Water -> L-cysteine + Glycine | cytoplasm | - | ERR2221123.contigs.RAST.CDS.670 or ERR2221123.contigs.RAST.CDS.473 | -